Organism: Pandoraea captiosa. Proteins placed by automatic annotation (unreviewed entries).

Sub-pathway: UDP from UMP (UMPK route)
Step 1 of 1: UMP kinase (EC 2.7.4.22). Genes: pyrH (PCA31118_03901, A0A5E5AD74)
  UMP + ATP = UDP + ADP [RHEA:24400]

Sub-pathway: CTP from UDP
Step 2 of 2: CTP synthase (glutamine hydrolyzing) (EC 6.3.4.2). Genes: pyrG (PCA31118_02824, A0A5E5A4S9)
  UTP + L-glutamine + ATP + H2O = CTP + L-glutamate + ADP + phosphate + 2 H(+) [RHEA:26426]
  L-glutamine + H2O = L-glutamate + NH4(+) [RHEA:15889]
  UTP + NH4(+) + ATP = CTP + ADP + phosphate + 2 H(+) [RHEA:16597]

Pathway: CTP biosynthesis via de novo pathway (pyrimidine metabolism) in Pandoraea captiosa.
